Purine metabolism - Rhizobium sullae
KEGG pathway rsul00230
Organism: Rhizobium sullae (Prokaryotes > Bacteria > Alphaproteobacteria > Rhizobium)
Derived from the reference map by orthology, which does not show that the pathway is active here.
Class: Metabolism > Nucleotide metabolism

[De novo purine biosynthesis, PRPP + glutamine => IMP (module M00048, complete in this genome)]
(1) 5-Phospho-alpha-D-ribose 1-diphosphate + L-Glutamine => 5-Phosphoribosylamine. 5-Phosphoribosylamine + Diphosphate + L-Glutamate <=> L-Glutamine + 5-Phospho-alpha-D-ribose 1-diphosphate + H2O (R01072, EC 2.4.2.14). Catalysed by amidophosphoribosyltransferase: purF (N2599_04425).
(2) 5-Phosphoribosylamine => 5'-Phosphoribosylglycinamide. ATP + 5-Phosphoribosylamine + Glycine <=> ADP + Orthophosphate + 5'-Phosphoribosylglycinamide (R04144, EC 6.3.4.13). Catalysed by phosphoribosylamine---glycine ligase: purD (N2599_02380).
(3) 5'-Phosphoribosylglycinamide => 5'-Phosphoribosyl-N-formylglycinamide. 10-Formyltetrahydrofolate + 5'-Phosphoribosylglycinamide <=> Tetrahydrofolate + 5'-Phosphoribosyl-N-formylglycinamide (R04325, EC 2.1.2.2). Catalysed by phosphoribosylglycinamide formyltransferase 1: purN (N2599_04680).
(4) 5'-Phosphoribosyl-N-formylglycinamide => 2-(Formamido)-N1-(5'-phosphoribosyl)acetamidine. ATP + 5'-Phosphoribosyl-N-formylglycinamide + L-Glutamine + H2O <=> ADP + Orthophosphate + 2-(Formamido)-N1-(5'-phosphoribosyl)acetamidine + L-Glutamate (R04463, EC 6.3.5.3). Catalysed by phosphoribosylformylglycinamidine synthase subunit PurS: purS (N2599_07790); phosphoribosylformylglycinamidine synthase subunit PurQ / glutaminase: purQ (N2599_07780); phosphoribosylformylglycinamidine synthase subunit PurL: purL (N2599_07755).
(5) 2-(Formamido)-N1-(5'-phosphoribosyl)acetamidine => Aminoimidazole ribotide. ATP + 2-(Formamido)-N1-(5'-phosphoribosyl)acetamidine <=> ADP + Orthophosphate + Aminoimidazole ribotide (R04208, EC 6.3.3.1). Catalysed by phosphoribosylformylglycinamidine cyclo-ligase: purM (N2599_04685).
(6) Aminoimidazole ribotide => 5-Carboxyamino-1-(5-phospho-D-ribosyl)imidazole. ATP + Aminoimidazole ribotide + HCO3- <=> ADP + Orthophosphate + 5-Carboxyamino-1-(5-phospho-D-ribosyl)imidazole (R07404, EC 6.3.4.18). Catalysed by 5-(carboxyamino)imidazole ribonucleotide synthase: N2599_14590.
(7) 5-Carboxyamino-1-(5-phospho-D-ribosyl)imidazole <=> 1-(5-Phospho-D-ribosyl)-5-amino-4-imidazolecarboxylate (R07405, EC 5.4.99.18). Catalysed by 5-(carboxyamino)imidazole ribonucleotide mutase: purE (N2599_14585).
(8) 1-(5-Phospho-D-ribosyl)-5-amino-4-imidazolecarboxylate <=> 1-(5'-Phosphoribosyl)-5-amino-4-(N-succinocarboxamide)-imidazole. ATP + 1-(5-Phospho-D-ribosyl)-5-amino-4-imidazolecarboxylate + L-Aspartate <=> ADP + Orthophosphate + 1-(5'-Phosphoribosyl)-5-amino-4-(N-succinocarboxamide)-imidazole (R04591, EC 6.3.2.6). Catalysed by phosphoribosylaminoimidazole-succinocarboxamide synthase: N2599_07795, N2599_13745.
(9) 1-(5'-Phosphoribosyl)-5-amino-4-(N-succinocarboxamide)-imidazole <=> 1-(5'-Phosphoribosyl)-5-amino-4-imidazolecarboxamide. 1-(5'-Phosphoribosyl)-5-amino-4-(N-succinocarboxamide)-imidazole <=> Fumarate + 1-(5'-Phosphoribosyl)-5-amino-4-imidazolecarboxamide (R04559, EC 4.3.2.2). Catalysed by adenylosuccinate lyase: purB (N2599_07825).
(10) 1-(5'-Phosphoribosyl)-5-amino-4-imidazolecarboxamide => 1-(5'-Phosphoribosyl)-5-formamido-4-imidazolecarboxamide. 10-Formyltetrahydrofolate + 1-(5'-Phosphoribosyl)-5-amino-4-imidazolecarboxamide <=> Tetrahydrofolate + 1-(5'-Phosphoribosyl)-5-formamido-4-imidazolecarboxamide (R04560, EC 2.1.2.3). Catalysed by phosphoribosylaminoimidazolecarboxamide formyltransferase / IMP cyclohydrolase: purH (N2599_17955).
(11) 1-(5'-Phosphoribosyl)-5-formamido-4-imidazolecarboxamide <=> IMP. IMP + H2O <=> 1-(5'-Phosphoribosyl)-5-formamido-4-imidazolecarboxamide (R01127, EC 3.5.4.10). Catalysed by phosphoribosylaminoimidazolecarboxamide formyltransferase / IMP cyclohydrolase: purH.

[Adenine ribonucleotide degradation, AMP => Urate (module M00958, complete in this genome)]
(1) AMP => IMP. Reaction R00181. No gene is listed for this step.
(2) IMP => Inosine. IMP + H2O <=> Inosine + Orthophosphate (R01126, EC 3.1.3.5). Catalysed by 5'/3'-nucleotidase: surE (N2599_09710); 5'-nucleotidase / UDP-sugar diphosphatase: N2599_14740.
(3) From the substrate of step 1: AMP => Adenosine. AMP + H2O <=> Adenosine + Orthophosphate (R00183, EC 3.1.3.5). Catalysed by 5'/3'-nucleotidase: surE; 5'-nucleotidase / UDP-sugar diphosphatase: N2599_14740.
(4) Adenosine => Inosine. Adenosine + H2O <=> Inosine + Ammonia (R01560, EC 3.5.4.4). Catalysed by adenosine deaminase: N2599_19350; purine-nucleoside/S-methyl-5'-thioadenosine phosphorylase / adenosine deaminase: pgeF (N2599_11250).
(5) Inosine <=> Hypoxanthine. Inosine + Orthophosphate <=> Hypoxanthine + alpha-D-Ribose 1-phosphate (R01863, EC 2.4.2.1). Catalysed by purine-nucleoside phosphorylase: N2599_19325; purine-nucleoside/S-methyl-5'-thioadenosine phosphorylase / adenosine deaminase: pgeF.
(6) Hypoxanthine => Xanthine. Hypoxanthine + NAD+ + H2O <=> Xanthine + NADH + H+ (R01768, EC 1.17.1.4). Catalysed by xanthine dehydrogenase YagR molybdenum-binding subunit: N2599_06025, N2599_07015, N2599_28255, N2599_28730, N2599_34055; xanthine dehydrogenase YagS FAD-binding subunit: N2599_06030, N2599_07020, N2599_28260, N2599_28725, N2599_34060; xanthine dehydrogenase small subunit: xdhA (N2599_12080); xanthine dehydrogenase large subunit: xdhB (N2599_12085); xanthine dehydrogenase YagT iron-sulfur-binding subunit: N2599_06035, N2599_07025, paoA (N2599_28265), N2599_28720, N2599_34065.
(7) Xanthine => Urate. Xanthine + NAD+ + H2O <=> Urate + NADH + H+ (R02103, EC 1.17.1.4). Catalysed by xanthine dehydrogenase YagR molybdenum-binding subunit: N2599_06025, N2599_07015, N2599_28255, N2599_28730, N2599_34055; xanthine dehydrogenase YagS FAD-binding subunit: N2599_06030, N2599_07020, N2599_28260, N2599_28725, N2599_34060; xanthine dehydrogenase small subunit: xdhA; xanthine dehydrogenase large subunit: xdhB; xanthine dehydrogenase YagT iron-sulfur-binding subunit: N2599_06035, N2599_07025, paoA, N2599_28720, N2599_34065.

[Guanine ribonucleotide biosynthesis, IMP => GDP,GTP (module M00050, complete in this genome)]
(1) IMP => Xanthosine 5'-phosphate. IMP + NAD+ + H2O <=> Xanthosine 5'-phosphate + NADH + H+ (R01130, EC 1.1.1.205). Catalysed by IMP dehydrogenase: guaB (N2599_01915).
(2) Xanthosine 5'-phosphate => GMP. ATP + Xanthosine 5'-phosphate + Ammonia <=> AMP + Diphosphate + GMP (R01230, EC 6.3.5.2). Catalysed by GMP synthase (glutamine-hydrolysing): N2599_16715, guaA (N2599_19790). Alternatively: ATP + Xanthosine 5'-phosphate + L-Glutamine + H2O <=> AMP + Diphosphate + GMP + L-Glutamate (R01231, EC 6.3.5.2). Catalysed by GMP synthase (glutamine-hydrolysing): N2599_16715, guaA.
(3) GMP <=> GDP. ATP + GMP <=> ADP + GDP (R00332, EC 2.7.4.8). Catalysed by guanylate kinase: gmk (N2599_04525).
(4) GDP <=> GTP. ATP + GDP <=> ADP + GTP (R00330, EC 2.7.4.6). Catalysed by nucleoside-diphosphate kinase: ndk (N2599_04600).

[Adenine ribonucleotide biosynthesis, IMP => ADP,ATP (module M00049, complete in this genome)]
(1) IMP => N6-(1,2-Dicarboxyethyl)-AMP. GTP + IMP + L-Aspartate <=> GDP + Orthophosphate + N6-(1,2-Dicarboxyethyl)-AMP (R01135, EC 6.3.4.4). Catalysed by adenylosuccinate synthase: N2599_13055.
(2) N6-(1,2-Dicarboxyethyl)-AMP => AMP. N6-(1,2-Dicarboxyethyl)-AMP <=> Fumarate + AMP (R01083, EC 4.3.2.2). Catalysed by adenylosuccinate lyase: purB.
(3) AMP <=> ADP. ATP + AMP <=> 2 ADP (R00127, EC 2.7.4.3). Catalysed by adenylate kinase: N2599_09945, N2599_34265.
(4) ADP <=> ATP. ATP + NDP <=> ADP + Nucleoside triphosphate (R00331, EC 2.7.4.6). Catalysed by nucleoside-diphosphate kinase: ndk.

[Guanine ribonucleotide degradation, GMP => Urate (module M00959, complete in this genome)]
(1) GMP => Guanosine. GMP + H2O <=> Guanosine + Orthophosphate (R01227, EC 3.1.3.5). Catalysed by 5'/3'-nucleotidase: surE; 5'-nucleotidase / UDP-sugar diphosphatase: N2599_14740.
(2) Guanosine <=> Guanine. Guanosine + Orthophosphate <=> Guanine + alpha-D-Ribose 1-phosphate (R02147, EC 2.4.2.1). Catalysed by purine-nucleoside phosphorylase: N2599_19325; purine-nucleoside/S-methyl-5'-thioadenosine phosphorylase / adenosine deaminase: pgeF.
(3) Guanine => Xanthine. Guanine + H2O <=> Xanthine + Ammonia (R01676, EC 3.5.4.3). Catalysed by guanine deaminase: guaD (N2599_12120).
(4) Xanthine => Urate. Reaction R02103 (N2599_06025, N2599_07015, N2599_28255, N2599_28730, N2599_34055, N2599_06030, N2599_07020, N2599_28260, N2599_28725, N2599_34060, xdhA, xdhB, N2599_06035, N2599_07025, paoA, N2599_28720, N2599_34065), as in step 7 of module M00958.

[Purine degradation, xanthine => urea (module M00546, partly present)]
(1) Xanthine => Urate. Reaction R02103 (N2599_06025, N2599_07015, N2599_28255, N2599_28730, N2599_34055, N2599_06030, N2599_07020, N2599_28260, N2599_28725, N2599_34060, xdhA, xdhB, N2599_06035, N2599_07025, paoA, N2599_28720, N2599_34065), as in step 7 of module M00958.
(2) Urate => 5-Hydroxyisourate. Urate + NADH + H+ + Oxygen <=> 5-Hydroxyisourate + NAD+ + H2O (R09514, EC 1.14.13.113). Catalysed by FAD-dependent urate hydroxylase: N2599_05750, N2599_32455.
(3) 5-Hydroxyisourate => 5-Hydroxy-2-oxo-4-ureido-2,5-dihydro-1H-imidazole-5-carboxylate. 5-Hydroxyisourate + H2O <=> 5-Hydroxy-2-oxo-4-ureido-2,5-dihydro-1H-imidazole-5-carboxylate (R06601, EC 3.5.2.17). Catalysed by 5-hydroxyisourate hydrolase: uraH (N2599_12160).
(4) 5-Hydroxy-2-oxo-4-ureido-2,5-dihydro-1H-imidazole-5-carboxylate => (S)-Allantoin. Reaction R06604. No gene is listed for this step.
(5) (S)-Allantoin <=> Allantoate. (S)-Allantoin + H2O <=> Allantoate (R02425, EC 3.5.2.5). Catalysed by allantoinase: N2599_20520; allantoinase: puuE (N2599_12190).
(6) Allantoate <=> Urea. Allantoate + H2O <=> (S)-Ureidoglycolate + Urea (R02422, EC 3.5.3.4). Catalysed by allantoicase: alc (N2599_12180).

[Deoxyribonucleotide biosynthesis, ADP/GDP/CDP/UDP => dATP/dGTP/dCTP/dUTP (module M00053, partly present)]
(1) ADP => dADP. dADP + Thioredoxin disulfide + H2O <=> Thioredoxin + ADP (R02017, EC 1.17.4.1). Catalysed by ribonucleoside-diphosphate reductase alpha chain: N2599_05775.
(2) dADP <=> dATP. ATP + dADP <=> ADP + dATP (R01137, EC 2.7.4.6). Catalysed by nucleoside-diphosphate kinase: ndk.
(3) New starting compound: GDP => dGDP. dGDP + Thioredoxin disulfide + H2O <=> GDP + Thioredoxin (R02019, EC 1.17.4.1). Catalysed by ribonucleoside-diphosphate reductase alpha chain: N2599_05775.
(4) dGDP <=> dGTP. ATP + dGDP <=> ADP + dGTP (R01857, EC 2.7.4.6). Catalysed by nucleoside-diphosphate kinase: ndk.
(5) New starting compound: CDP => dCDP. dCDP + Thioredoxin disulfide + H2O <=> Thioredoxin + CDP (R02024, EC 1.17.4.1). Catalysed by ribonucleoside-diphosphate reductase alpha chain: N2599_05775.
(6) dCDP => dCTP. ATP + dCDP <=> ADP + dCTP (R02326, EC 2.7.4.6). Catalysed by nucleoside-diphosphate kinase: ndk.
(7) New starting compound: UDP => dUDP. dUDP + Thioredoxin disulfide + H2O <=> Thioredoxin + UDP (R02018, EC 1.17.4.1). Catalysed by ribonucleoside-diphosphate reductase alpha chain: N2599_05775.
(8) dUDP => dUTP. ATP + dUDP <=> ADP + dUTP (R02331, EC 2.7.4.6). Catalysed by nucleoside-diphosphate kinase: ndk.

[Further reactions]
- D-Ribose 5-phosphate => 5-Phospho-alpha-D-ribose 1-diphosphate. ATP + D-Ribose 5-phosphate <=> AMP + 5-Phospho-alpha-D-ribose 1-diphosphate (R01049, EC 2.7.6.1). Catalysed by ribose-phosphate pyrophosphokinase: N2599_11265.
- 1-(5'-Phosphoribosyl)-5-amino-4-imidazolecarboxamide <=> 5-Amino-4-imidazolecarboxyamide. 1-(5'-Phosphoribosyl)-5-amino-4-imidazolecarboxamide + Diphosphate <=> 5-Amino-4-imidazolecarboxyamide + 5-Phospho-alpha-D-ribose 1-diphosphate (R04378, EC 2.4.2.7). Catalysed by adenine phosphoribosyltransferase: N2599_11595.
- AMP => Adenine. AMP + H2O <=> Adenine + D-Ribose 5-phosphate (R00182, EC 3.2.2.4). Catalysed by AMP nucleosidase: N2599_04045.
- Adenine => Hypoxanthine. Adenine + H2O <=> Hypoxanthine + Ammonia (R01244, EC 3.5.4.2). Catalysed by adenine deaminase: ade (N2599_11915), N2599_13800.
- Hypoxanthine => IMP. IMP + Diphosphate <=> Hypoxanthine + 5-Phospho-alpha-D-ribose 1-diphosphate (R01132, EC 2.4.2.8). Catalysed by hypoxanthine phosphoribosyltransferase: hpt (N2599_16180).
- Adenine <=> Deoxyadenosine. Deoxyadenosine + Orthophosphate <=> Adenine + 2-Deoxy-D-ribose 1-phosphate (R02557, EC 2.4.2.1). Catalysed by purine-nucleoside phosphorylase: N2599_19325.
- dAMP <=> dADP. ATP + dAMP <=> ADP + dADP (R01547, EC 2.7.4.3). Catalysed by adenylate kinase: N2599_09945, N2599_34265.
- dAMP <=> Deoxyadenosine. dAMP + H2O <=> Deoxyadenosine + Orthophosphate (R02088, EC 3.1.3.5, 3.1.3.89). Catalysed by 5'/3'-nucleotidase: surE; 5'-nucleotidase: N2599_04295; 5'-nucleotidase / UDP-sugar diphosphatase: N2599_14740.
- Deoxyadenosine => Deoxyinosine. Deoxyadenosine + H2O <=> Deoxyinosine + Ammonia (R02556, EC 3.5.4.4). Catalysed by adenosine deaminase: N2599_19350.
- Deoxyinosine <=> Hypoxanthine. Deoxyinosine + Orthophosphate <=> Hypoxanthine + 2-Deoxy-D-ribose 1-phosphate (R02748, EC 2.4.2.1). Catalysed by purine-nucleoside phosphorylase: N2599_19325.
- AMP <=> Adenine. AMP + Diphosphate <=> Adenine + 5-Phospho-alpha-D-ribose 1-diphosphate (R00190, EC 2.4.2.7). Catalysed by adenine phosphoribosyltransferase: N2599_11595.
- Adenosine <=> Adenine. Adenosine + Orthophosphate <=> Adenine + alpha-D-Ribose 1-phosphate (R01561, EC 2.4.2.1). Catalysed by purine-nucleoside phosphorylase: N2599_19325; purine-nucleoside/S-methyl-5'-thioadenosine phosphorylase / adenosine deaminase: pgeF.
- Xanthine => Xanthosine 5'-phosphate. Xanthosine 5'-phosphate + Diphosphate <=> Xanthine + 5-Phospho-alpha-D-ribose 1-diphosphate (R02142, EC 2.4.2.22, 2.4.2.8). Catalysed by hypoxanthine phosphoribosyltransferase: hpt; xanthine phosphoribosyltransferase: gpt (N2599_05785).
- Xanthosine 5'-phosphate => Xanthosine. Xanthosine 5'-phosphate + H2O <=> Xanthosine + Orthophosphate (R02719, EC 3.1.3.5). Catalysed by 5'/3'-nucleotidase: surE; 5'-nucleotidase / UDP-sugar diphosphatase: N2599_14740.
- Xanthosine <=> Xanthine. Xanthosine + Orthophosphate <=> Xanthine + alpha-D-Ribose 1-phosphate (R02297, EC 2.4.2.1). Catalysed by purine-nucleoside phosphorylase: N2599_19325.
- (S)-Allantoin <=> (R)(-)-Allantoin (R03925, EC 5.1.99.3). Catalysed by allantoin racemase: N2599_33530.
- (S)-Ureidoglycolate <=> Urea + Glyoxylate. (S)-Ureidoglycolate <=> Glyoxylate + Urea (R00776, EC 4.3.2.3). Catalysed by ureidoglycolate lyase: N2599_12165.
- Urea => HCO3- + Ammonia. Urea + 2 H2O <=> HCO3- + 2 Ammonia (R13420, EC 3.5.1.5). Catalysed by urease subunit alpha: ureC (N2599_12840); urease subunit beta: N2599_12855; urease subunit gamma: N2599_12865.
- Oxamate => Oxalate + Ammonia. Oxamate + H2O <=> Oxalate + Ammonia (R11617, EC 3.5.1.126). Catalysed by oxamate amidohydrolase: N2599_32500.
- ATP => AMP. ATP + H2O <=> AMP + Diphosphate (R00087, EC 3.6.1.9). Catalysed by nucleoside triphosphate diphosphatase: mazG (N2599_08955).
- ATP => 3',5'-Cyclic AMP. ATP <=> 3',5'-Cyclic AMP + Diphosphate (R00089, EC 4.6.1.1). Catalysed by adenylate cyclase: N2599_03850, N2599_04720, N2599_05630, N2599_06860, N2599_06900, N2599_09530, N2599_14525, N2599_14930, N2599_15030, N2599_15535, N2599_17695, N2599_20880, N2599_20950, N2599_23125, N2599_23150, N2599_27170, N2599_29330, N2599_30575.
- 3',5'-Cyclic AMP => AMP. 3',5'-Cyclic AMP + H2O <=> AMP (R00191, EC 3.1.4.53). Catalysed by 3',5'-cyclic-AMP phosphodiesterase: N2599_03310.
- Guanine => GMP. GMP + Diphosphate <=> Guanine + 5-Phospho-alpha-D-ribose 1-diphosphate (R01229, EC 2.4.2.22, 2.4.2.8). Catalysed by hypoxanthine phosphoribosyltransferase: hpt; xanthine phosphoribosyltransferase: gpt.
- dGTP => dGMP. dGTP + H2O <=> dGMP + Diphosphate (R01855, EC 3.6.1.-). Catalysed by XTP/dITP diphosphohydrolase: rdgB (N2599_00045).
- dGMP <=> Deoxyguanosine. dGMP + H2O <=> Deoxyguanosine + Orthophosphate (R01968, EC 3.1.3.5, 3.1.3.89). Catalysed by 5'/3'-nucleotidase: surE; 5'-nucleotidase: N2599_04295; 5'-nucleotidase / UDP-sugar diphosphatase: N2599_14740.
- dGMP <=> dGDP. ATP + dGMP <=> ADP + dGDP (R02090, EC 2.7.4.8). Catalysed by guanylate kinase: gmk.
- N6-Succino-2-amino-2'-deoxyadenylate => dZMP. N6-Succino-2-amino-2'-deoxyadenylate <=> dZMP + Fumarate (R12851, EC 4.3.2.2). Catalysed by adenylosuccinate lyase: purB.
- dZMP => dZDP. dZMP + ATP <=> dZDP + ADP (R12852, EC 2.7.4.8). Catalysed by guanylate kinase: gmk.
- dZDP => dZTP. dZDP + ATP <=> dZTP + ADP (R12853, EC 2.7.4.6). Catalysed by nucleoside-diphosphate kinase: ndk.
- Deoxyguanosine <=> Guanine. Deoxyguanosine + Orthophosphate <=> Guanine + 2-Deoxy-D-ribose 1-phosphate (R01969, EC 2.4.2.1). Catalysed by purine-nucleoside phosphorylase: N2599_19325.
- dGTP => Deoxyguanosine. dGTP + H2O <=> Deoxyguanosine + Triphosphate (R01856, EC 3.1.5.1). Catalysed by dGTPase: N2599_09760.
- GTP => GMP. GTP + H2O <=> GMP + Diphosphate (R00426, EC 3.6.1.9). Catalysed by nucleoside triphosphate diphosphatase: mazG.
- GTP => Guanosine 3'-diphosphate 5'-triphosphate. ATP + GTP <=> AMP + Guanosine 3'-diphosphate 5'-triphosphate (R00429, EC 2.7.6.5). Catalysed by GTP diphosphokinase / guanosine-3',5'-bis(diphosphate) 3'-diphosphatase: N2599_04205.
- Guanosine 3'-diphosphate 5'-triphosphate <=> Guanosine 3',5'-bis(diphosphate). Guanosine 3'-diphosphate 5'-triphosphate + H2O <=> Guanosine 3',5'-bis(diphosphate) + Orthophosphate (R03409, EC 3.6.1.11, 3.6.1.40). Catalysed by exopolyphosphatase / guanosine-5'-triphosphate,3'-diphosphate pyrophosphatase: N2599_01890, ppx (N2599_04705).
- Guanosine 3',5'-bis(diphosphate) <=> GDP. Guanosine 3',5'-bis(diphosphate) + H2O <=> GDP + Diphosphate (R00336, EC 3.1.7.2). Catalysed by GTP diphosphokinase / guanosine-3',5'-bis(diphosphate) 3'-diphosphatase: N2599_04205.
- GTP => 3',5'-Cyclic GMP. GTP <=> 3',5'-Cyclic GMP + Diphosphate (R00434, EC 4.6.1.1). Catalysed by adenylate cyclase: N2599_03850, N2599_04720, N2599_05630, N2599_06860, N2599_06900, N2599_09530, N2599_14525, N2599_14930, N2599_15030, N2599_15535, N2599_17695, N2599_20880, N2599_20950, N2599_23125, N2599_23150, N2599_27170, N2599_29330, N2599_30575.
- IDP <=> ITP. ATP + IDP <=> ADP + ITP (R00722, EC 2.7.4.6). Catalysed by nucleoside-diphosphate kinase: ndk.
- ITP => IMP. ITP + H2O <=> IMP + Diphosphate (R00720, EC 3.6.1.66). Catalysed by XTP/dITP diphosphohydrolase: rdgB; nucleoside triphosphate diphosphatase: mazG.
- alpha-D-Ribose 1-phosphate <=> D-Ribose 5-phosphate (R01057, EC 5.4.2.2, 5.4.2.7). Catalysed by phosphoglucomutase: N2599_14985; phosphopentomutase: N2599_19355.
- XTP => Xanthosine 5'-phosphate. XTP + H2O <=> Xanthosine 5'-phosphate + Diphosphate (R02720, EC 3.6.1.66). Catalysed by XTP/dITP diphosphohydrolase: rdgB.
- dIDP <=> dITP. ATP + dIDP <=> ADP + dITP (R03530, EC 2.7.4.6). Catalysed by nucleoside-diphosphate kinase: ndk.
- dITP => 2'-Deoxyinosine 5'-phosphate. dITP + H2O <=> 2'-Deoxyinosine 5'-phosphate + Diphosphate (R03531, EC 3.6.1.66). Catalysed by XTP/dITP diphosphohydrolase: rdgB.
- 2',3'-Cyclic AMP => 3'-AMP. 2',3'-Cyclic AMP + H2O <=> 3'-AMP (R03537, EC 3.1.4.16). Catalysed by 2',3'-cyclic-nucleotide 2'-phosphodiesterase / 3'-nucleotidase: N2599_05875; 2',3'-cyclic-nucleotide 2'-phosphodiesterase: N2599_14340.
- 3'-AMP => Adenosine. 3'-AMP + H2O <=> Adenosine + Orthophosphate (R01562, EC 3.1.3.6). Catalysed by 2',3'-cyclic-nucleotide 2'-phosphodiesterase / 3'-nucleotidase: N2599_05875; 5'/3'-nucleotidase: surE.
- 2',3'-Cyclic GMP => Guanosine 3'-phosphate. 2',3'-Cyclic GMP + H2O <=> Guanosine 3'-phosphate (R05135, EC 3.1.4.16). Catalysed by 2',3'-cyclic-nucleotide 2'-phosphodiesterase / 3'-nucleotidase: N2599_05875; 2',3'-cyclic-nucleotide 2'-phosphodiesterase: N2599_14340.
- Guanosine 3'-phosphate => Guanosine. Guanosine 3'-phosphate + H2O <=> Guanosine + Orthophosphate (R02148, EC 3.1.3.6). Catalysed by 2',3'-cyclic-nucleotide 2'-phosphodiesterase / 3'-nucleotidase: N2599_05875; 5'/3'-nucleotidase: surE.
- Sulfate => Adenylyl sulfate. ATP + Sulfate <=> Diphosphate + Adenylyl sulfate (R00529, EC 2.7.7.4). Catalysed by bifunctional enzyme CysN/CysC: cysN (N2599_24395), nodQ (N2599_35170); sulfate adenylyltransferase subunit 1: cysN (N2599_02935); sulfate adenylyltransferase subunit 2: cysD (N2599_02940), cysD (N2599_24400), cysD (N2599_35165).
- Adenylyl sulfate => 3'-Phosphoadenylyl sulfate. ATP + Adenylyl sulfate <=> ADP + 3'-Phosphoadenylyl sulfate (R00509, EC 2.7.1.25). Catalysed by bifunctional enzyme CysN/CysC: cysN, nodQ.

[Modules complete in this genome]
- De novo purine biosynthesis, PRPP + glutamine => IMP (M00048)
- Adenine ribonucleotide biosynthesis, IMP => ADP,ATP (M00049)
- Guanine ribonucleotide biosynthesis, IMP => GDP,GTP (M00050)
- PRPP biosynthesis, ribose-5P => PRPP (M00005)
- Guanine ribonucleotide degradation, GMP => Urate (M00959)
- Adenine ribonucleotide degradation, AMP => Urate (M00958)
